Chorismate biosynthesis in Oligella urethralis DNF00040

Class: Metabolic intermediate biosynthesis. Proteins placed by automatic annotation (unreviewed entries).

Sub-pathway: chorismate from D-erythrose 4-phosphate and phosphoenolpyruvate
Step 1 of 7: 3-deoxy-7-phosphoheptulonate synthase (EC 2.5.1.54). Genes: HMPREF2130_04320 (A0A096BDD9)
  D-erythrose 4-phosphate + phosphoenolpyruvate + H2O = 7-phospho-2-dehydro-3-deoxy-D-arabino-heptonate + phosphate [RHEA:14717]
Step 2 of 7: 3-dehydroquinate synthase (EC 4.2.3.4). Genes: aroB (HMPREF2130_00475, A0A096APV6)
  7-phospho-2-dehydro-3-deoxy-D-arabino-heptonate = 3-dehydroquinate + phosphate [RHEA:21968]
Step 3 of 7: 3-dehydroquinate dehydratase (EC 4.2.1.10). Genes: aroQ (HMPREF2130_03655, A0A096AL60)
  3-dehydroquinate = 3-dehydroshikimate + H2O [RHEA:21096]
Step 4 of 7: shikimate dehydrogenase (NADP(+)) (EC 1.1.1.25). Genes: aroE (HMPREF2130_03630, A0A095Z9U1)
  shikimate + NADP(+) = 3-dehydroshikimate + NADPH + H(+) [RHEA:17737]
Step 5 of 7: shikimate kinase (EC 2.7.1.71). Genes: aroK (HMPREF2130_00480, A0A095ZDD3)
  shikimate + ATP = 3-phosphoshikimate + ADP + H(+) [RHEA:13121]
Step 6 of 7: 3-phosphoshikimate 1-carboxyvinyltransferase (EC 2.5.1.19). Genes: aroA (HMPREF2130_08670, A0A095Z5I2)
  3-phosphoshikimate + phosphoenolpyruvate = 5-O-(1-carboxyvinyl)-3-phosphoshikimate + phosphate [RHEA:21256]
Step 7 of 7: chorismate synthase (EC 4.2.3.5). Genes: aroC (HMPREF2130_01950, A0A096AME7)
  5-O-(1-carboxyvinyl)-3-phosphoshikimate = chorismate + phosphate [RHEA:21020]
